Organism: Panicum hallii
Source: MapMan bin assignment (PLAZA 5.0)

Synthase complex (32):
Pahal.2G193400, Pahal.9G097300, Pahal.2G110900, Pahal.2G075200, Pahal.4G260700, Pahal.1G366500, Pahal.2G094100, Pahal.8G052400, Pahal.5G491500, Pahal.7G348200, Pahal.2G472100, Pahal.9G227600, Pahal.9G072700, Pahal.9G018900, Pahal.7G205300, Pahal.1G006100, Pahal.7G155900, Pahal.4G078700, Pahal.3G136700, Pahal.9G479400, Pahal.4G090900, Pahal.9G041200, Pahal.6G080300, Pahal.7G150400, Pahal.7G205500,
Pahal.5G492332, Pahal.2G268800, Pahal.3G294400, Pahal.2G333600, Pahal.6G006700, Pahal.5G158000, Pahal.7G283300

Network assembly (14):
Pahal.2G317200, Pahal.2G393100, Pahal.2G440600, Pahal.2G440700, Pahal.2G497900, Pahal.5G534900, Pahal.6G264900, Pahal.7G236500, Pahal.9G084100, Pahal.9G084400, Pahal.9G365100, Pahal.9G429900, Pahal.9G430000, Pahal.9G495900

Modification (7):
Pahal.1G390400 Pahal.3G079200 Pahal.4G278600 Pahal.5G390300 Pahal.5G524000 Pahal.7G161700 Pahal.7G336300

MapMan bin: Cell wall organisation > cellulose
Identifier: 21.1
Parent bin: Cell wall organisation
Child terms with annotated genes: Cell wall organisation > cellulose > cellulose synthase complex (CSC) (32); Cell wall organisation > cellulose > cellulose-hemicellulose network assembly (14); Cell wall organisation > cellulose > cellulose modification (7)
